Organism: Micromonas commoda
Source: MapMan bin assignment (PLAZA 5.0)

L-galactose biosynthesis pathway (7):
MCO07G495, MCO09G192, MCO03G445, MCO08G036, MCO01G022, MCO17G082, MCO09G112

MapMan bin: Redox homeostasis > ascorbate-based redox regulation > ascorbate metabolism
Identifier: 10.5.6
Parent bin: Redox homeostasis > ascorbate-based redox regulation
Child terms with annotated genes: Redox homeostasis > ascorbate-based redox regulation > ascorbate metabolism > L-galactose biosynthesis pathway (7)
